# Protein biosynthesis > ribosome biogenesis > small ribosomal subunit (SSU) > SSU processome > pre-40S ribosomal subunit nuclear assembly > UtpB module > assembly factor (UTP18)

Organism: Eragrostis curvula
Source: MapMan bin assignment (PLAZA 5.0)

Genes assigned to this bin (3):
- EJB05_53434
- EJB05_40969
- EJB05_10478

Identifier: 17.1.3.2.1.3.1
Parent bin: Protein biosynthesis > ribosome biogenesis > small ribosomal subunit (SSU) > SSU processome > pre-40S ribosomal subunit nuclear assembly > UtpB module
